# Protein homeostasis > ubiquitin-proteasome system > ubiquitin-fold protein conjugation > RUB/NEDD8 conjugation (neddylation)

Organism: Brassica oleracea
Source: MapMan bin assignment (PLAZA 5.0)

Protein homeostasis > ubiquitin-proteasome system > ubiquitin-fold protein conjugation > RUB/NEDD8 conjugation (neddylation) > ubiquitin-fold protein (RUB) (3):
BolC4t22888H, BolC7t41948H, BolC8t48150H

Protein homeostasis > ubiquitin-proteasome system > ubiquitin-fold protein conjugation > RUB/NEDD8 conjugation (neddylation) > RUB activating E1 heterodimer (8):
BolC3t13567H, BolC4t23276H, BolC5t29120H, BolC8t46978H, BolC8t48703H, BolC8t51791H, BolC8t52726H, BolC9t58573H

Protein homeostasis > ubiquitin-proteasome system > ubiquitin-fold protein conjugation > RUB/NEDD8 conjugation (neddylation) > RUB conjugation E2 protein (RCE1) (2):
BolC3t20237H, BolC9t54310H

Protein homeostasis > ubiquitin-proteasome system > ubiquitin-fold protein conjugation > RUB/NEDD8 conjugation (neddylation) > RUB ligase E3 activities (6):
- BolC3t13638H
- BolC3t16860H
- BolC9t58431H
- BolC2t07049H
- BolC1t05181H
- BolC5t34183H

Identifier: 19.2.2.3
Parent bin: Protein homeostasis > ubiquitin-proteasome system > ubiquitin-fold protein conjugation
Child terms with annotated genes: Protein homeostasis > ubiquitin-proteasome system > ubiquitin-fold protein conjugation > RUB/NEDD8 conjugation (neddylation) > ubiquitin-fold protein (RUB) (3); Protein homeostasis > ubiquitin-proteasome system > ubiquitin-fold protein conjugation > RUB/NEDD8 conjugation (neddylation) > RUB activating E1 heterodimer (8); Protein homeostasis > ubiquitin-proteasome system > ubiquitin-fold protein conjugation > RUB/NEDD8 conjugation (neddylation) > RUB conjugation E2 protein (RCE1) (2); Protein homeostasis > ubiquitin-proteasome system > ubiquitin-fold protein conjugation > RUB/NEDD8 conjugation (neddylation) > RUB ligase E3 activities (6)
